Organism: Ammonifex thiophilus. Proteins placed by automatic annotation (unreviewed entries).

Sub-pathway: D-glyceraldehyde 3-phosphate and acetaldehyde from 2-deoxy-alpha-D-ribose 1-phosphate
Step 2 of 2: deoxyribose-phosphate aldolase (EC 4.1.2.4). Genes: deoC (DXX99_04035, A0A3D8P6R1)
  2-deoxy-D-ribose 5-phosphate = D-glyceraldehyde 3-phosphate + acetaldehyde [RHEA:12821]

Pathway: 2-deoxy-D-ribose 1-phosphate degradation (carbohydrate degradation) in Ammonifex thiophilus.
